Molybdopterin biosynthesis in Lihuaxuella thermophila

Class: Cofactor biosynthesis. Proteins placed by automatic annotation (unreviewed entries).

Member: molybdopterin molybdotransferase (EC 2.10.1.1). Genes: SAMN05444955_10139 (A0A1H8ADZ4)
  adenylyl-molybdopterin + molybdate = Mo-molybdopterin + AMP + H(+) [RHEA:35047]
Member: GTP 3',8-cyclase (EC 4.1.99.22). Genes: moaA (SAMN05444955_10135, A0A1H8AAR7)
  GTP + AH2 + S-adenosyl-L-methionine = (8S)-3',8-cyclo-7,8-dihydroguanosine 5'-triphosphate + 5'-deoxyadenosine + L-methionine + A + H(+) [RHEA:49576]
Member: cyclic pyranopterin monophosphate synthase (EC 4.6.1.17). Genes: moaC (SAMN05444955_10141, A0A1H8ADC4)
  (8S)-3',8-cyclo-7,8-dihydroguanosine 5'-triphosphate = cyclic pyranopterin phosphate + diphosphate [RHEA:49580]
Other members. Genes: SAMN05444955_10136 (A0A1H8AAE1), SAMN05444955_10140 (A0A1H8AAH1)
